Purine biosynthesis in Nordella HKS 07

Genome GCF_011046735.1 (Alphaproteobacteria); 15 of 20 orthologous groups present.

- PurF, Glutamine phosphoribosylpyrophosphate amidotransferase (COG0034; EC 2.4.2.14): G5V57_RS22850 (WP_165169835.1, 311 aa), G5V57_RS24610 (WP_165170328.1, 489 aa)
  5-phospho-beta-D-ribosylamine + L-glutamate + diphosphate = 5-phospho-alpha-D-ribose 1-diphosphate + L-glutamine + H2O
- PurD, Phosphoribosylamine-glycine ligase (COG0151; EC 6.3.4.13): G5V57_RS21855 (WP_165169655.1, 424 aa)
  5-phospho-beta-D-ribosylamine + glycine + ATP = N(1)-(5-phospho-beta-D-ribosyl)glycinamide + ADP + phosphate + H(+)
- PurN, Folate-dependent phosphoribosylglycinamide formyltransferase (COG0299; EC 2.1.2.2): G5V57_RS25095 (WP_165170490.1, 214 aa)
  N(1)-(5-phospho-beta-D-ribosyl)glycinamide + (6R)-10-formyltetrahydrofolate = N(2)-formyl-N(1)-(5-phospho-beta-D-ribosyl)glycinamide + (6S)-5,6,7,8-tetrahydrofolate + H(+)
- PurL1, Phosphoribosylformylglycinamidine (FGAM) synthase, synthetase domain (COG0046; EC 6.3.5.3): G5V57_RS30755 (WP_165172542.1, 734 aa)
  N(2)-formyl-N(1)-(5-phospho-beta-D-ribosyl)glycinamide + L-glutamine + ATP + H2O = 2-formamido-N(1)-(5-O-phospho-beta-D-ribosyl)acetamidine + L-glutamate + ADP + phosphate + H(+)
- PurL2, Phosphoribosylformylglycinamidine (FGAM) synthase, glutamine amidotransferase domain (COG0047; EC 6.3.5.3): G5V57_RS30745 (WP_165172540.1, 220 aa)
  N(2)-formyl-N(1)-(5-phospho-beta-D-ribosyl)glycinamide + L-glutamine + ATP + H2O = 2-formamido-N(1)-(5-O-phospho-beta-D-ribosyl)acetamidine + L-glutamate + ADP + phosphate + H(+)
- PurS, Phosphoribosylformylglycinamidine (FGAM) synthase, PurS subunit (COG1828; EC 6.3.5.3): G5V57_RS30715 (WP_137856943.1, 79 aa)
  N(2)-formyl-N(1)-(5-phospho-beta-D-ribosyl)glycinamide + L-glutamine + ATP + H2O = 2-formamido-N(1)-(5-O-phospho-beta-D-ribosyl)acetamidine + L-glutamate + ADP + phosphate + H(+)
- PurM, Phosphoribosylaminoimidazole (AIR) synthetase (COG0150; EC 6.3.3.1): G5V57_RS25100 (WP_165170492.1, 360 aa)
  2-formamido-N(1)-(5-O-phospho-beta-D-ribosyl)acetamidine + ATP = 5-amino-1-(5-phospho-beta-D-ribosyl)imidazole + ADP + phosphate + H(+)
- PurK, Phosphoribosylaminoimidazole carboxylase (NCAIR synthetase) (COG0026; EC 6.3.4.18): G5V57_RS03495 (WP_165166211.1, 364 aa)
  5-amino-1-(5-phospho-beta-D-ribosyl)imidazole + hydrogencarbonate + ATP = 5-carboxyamino-1-(5-phospho-D-ribosyl)imidazole + ADP + phosphate + 2 H(+)
- PurE, Phosphoribosylcarboxyaminoimidazole (NCAIR) mutase (COG0041; EC 5.4.99.18): G5V57_RS03490 (WP_165166210.1, 163 aa)
  5-carboxyamino-1-(5-phospho-D-ribosyl)imidazole + H(+) = 5-amino-1-(5-phospho-D-ribosyl)imidazole-4-carboxylate
- PurC, Phosphoribosylaminoimidazole-succinocarboxamide (SAICAR) synthase (COG0152; EC 6.3.2.6): G5V57_RS30710 (WP_206530125.1, 257 aa)
  5-amino-1-(5-phospho-D-ribosyl)imidazole-4-carboxylate + L-aspartate + ATP = (2S)-2-[5-amino-1-(5-phospho-beta-D-ribosyl)imidazole-4-carboxamido]succinate + ADP + phosphate + 2 H(+)
- PurB, Adenylosuccinate lyase (COG0015; EC 4.3.2.2): G5V57_RS30665 (WP_165172514.1, 433 aa)
  (1) N(6)-(1,2-dicarboxyethyl)-AMP = fumarate + AMP. (2) (2S)-2-[5-amino-1-(5-phospho-beta-D-ribosyl)imidazole-4-carboxamido]succinate = 5-amino-1-(5-phospho-beta-D-ribosyl)imidazole-4-carboxamide + fumarate
- PurA, Adenylosuccinate synthase (COG0104; EC 6.3.4.4): G5V57_RS03285 (WP_165166175.1, 430 aa)
  IMP + L-aspartate + GTP = N(6)-(1,2-dicarboxyethyl)-AMP + GDP + phosphate + 2 H(+)
- GuaB, IMP dehydrogenase/GMP reductase (COG0516; EC 1.1.1.205): G5V57_RS23570 (WP_165169964.1, 489 aa)
  IMP + NAD(+) + H2O = XMP + NADH + H(+)
- GuaA1, GMP synthase, glutamine amidotransferase domain (COG0518; EC 6.3.5.2): G5V57_RS00930 (WP_165165769.1, 241 aa), G5V57_RS10105 (WP_165167375.1, 244 aa), G5V57_RS21345 (WP_165169565.1, 242 aa), G5V57_RS23630 (WP_165169976.1, 515 aa), G5V57_RS25580 (WP_165170656.1, 243 aa)
  XMP + L-glutamine + ATP + H2O = GMP + L-glutamate + AMP + diphosphate + 2 H(+)
- GuaA2, GMP synthase, PP-ATPase domain/subunit (COG0519; EC 6.3.5.2): G5V57_RS23630 (WP_165169976.1, 515 aa)
  XMP + L-glutamine + ATP + H2O = GMP + L-glutamate + AMP + diphosphate + 2 H(+)
Not found in this genome: PurT (COG0027), PurU (COG0788), PurH (COG0138), PurP (COG1759), PurO (COG3363)
